# Nicotinate and nicotinamide metabolism - Anaplasma marginale Florida
KEGG pathway amf00760
Organism: Anaplasma marginale Florida (Prokaryotes > Bacteria > Alphaproteobacteria > Anaplasma)
Derived from the reference map by orthology, which does not show that the pathway is active here.
Class: Metabolism > Metabolism of cofactors and vitamins

NAD biosynthesis, aspartate => quinolinate => NAD (module M00115, partly present)
1) L-Aspartate => Iminoaspartate. Reaction R00481 or R07410 or R07407. No gene is listed for this step.
2) Iminoaspartate => Quinolinate. Quinolinate + 2 H2O + Orthophosphate <=> Iminoaspartate + Glycerone phosphate (R04292, EC 2.5.1.72). Catalysed by quinolinate synthase: nadA (AMF_988).
3) Quinolinate => Nicotinate D-ribonucleotide. Nicotinate D-ribonucleotide + Diphosphate + CO2 <=> Quinolinate + 5-Phospho-alpha-D-ribose 1-diphosphate (R03348, EC 2.4.2.19). Catalysed by nicotinate-nucleotide pyrophosphorylase (carboxylating): nadC (AMF_979).
4) Nicotinate D-ribonucleotide <=> Deamino-NAD+. ATP + Nicotinate D-ribonucleotide <=> Diphosphate + Deamino-NAD+ (R03005, EC 2.7.7.18). Catalysed by nicotinate-nucleotide adenylyltransferase: nadD (AMF_316).
5) Deamino-NAD+ => NAD+. ATP + Deamino-NAD+ + Ammonia <=> AMP + Diphosphate + NAD+ (R00189, EC 6.3.1.5). Catalysed by NAD+ synthase: nadE (AMF_305).

Further reactions
* Nicotinate D-ribonucleotide => Nicotinate D-ribonucleoside. Nicotinate D-ribonucleotide + H2O <=> Nicotinate D-ribonucleoside + Orthophosphate (R03346, EC 3.1.3.5). Catalysed by 5'/3'-nucleotidase: surE (AMF_331).
* Nicotinamide D-ribonucleotide <=> NAD+. ATP + Nicotinamide D-ribonucleotide <=> Diphosphate + NAD+ (R00137, EC 2.7.7.18). Catalysed by nicotinate-nucleotide adenylyltransferase: nadD.
* NAD+ => NADP+. ATP + NAD+ <=> ADP + NADP+ (R00104, EC 2.7.1.23). Catalysed by NAD+ kinase: AMF_074.
* Nicotinamide D-ribonucleotide => Nicotinate D-ribonucleotide. Nicotinamide D-ribonucleotide + H2O <=> Nicotinate D-ribonucleotide + Ammonia (R02322, EC 3.5.1.42). Catalysed by nicotinamide-nucleotide amidase: cinA (AMF_960).
* Nicotinamide D-ribonucleotide => Nicotinamide-beta-riboside. Nicotinamide D-ribonucleotide + H2O <=> Nicotinamide-beta-riboside + Orthophosphate (R02323, EC 3.1.3.5). Catalysed by 5'/3'-nucleotidase: surE.
